One subsystem of Path2Models BMID000000141409, a genome-scale metabolic model of Moniliophthora perniciosa (strain FA553 / isolate CP02): 3 reactions and 1 gene.
The model assigns no subsystems; reactions are grouped by the KEGG pathway of their KEGG reaction, so a group may be only a fragment of its pathway. Arrows are two-way because the pipeline did not curate directions.

reaction | equation | compartment | EC | gene rule | PMID
R07896 | FADH2 + OPC4-trans-2-enoyl-CoA <=> OPC4-CoA + FAD | intracellular | 1.3.3.6 | MPER_03508 | -
R07892 | FADH2 + OPC6-trans-2-enoyl-CoA <=> OPC6-CoA + FAD | intracellular | 1.3.3.6 | MPER_03508 | -
R07888 | FADH2 + OPC8-trans-2-enoyl-CoA <=> OPC8-CoA + FAD | intracellular | 1.3.3.6 | MPER_03508 | -

Subsystem: alpha-Linolenic acid metabolism